Organism: Oribacterium sinus F0268. Proteins placed by automatic annotation (unreviewed entries).

Sub-pathway: D-glyceraldehyde 3-phosphate and acetaldehyde from 2-deoxy-alpha-D-ribose 1-phosphate
Step 2 of 2: deoxyribose-phosphate aldolase (EC 4.1.2.4). Genes: deoC (HMPREF6123_1020, C2KX01)
  2-deoxy-D-ribose 5-phosphate = D-glyceraldehyde 3-phosphate + acetaldehyde [RHEA:12821]

Pathway: 2-deoxy-D-ribose 1-phosphate degradation (carbohydrate degradation) in Oribacterium sinus F0268.
